Reactions with no subsystem in Peptoniphilus indolicus ATCC 29427
Subsystem of AGORA2 Peptoniphilus indolicus ATCC 29427, a genome-scale metabolic model of Peptoniphilus indolicus ATCC 29427, version 2.01. It holds 1 reaction.

1. biomass033
   0.0079397 10-Formyltetrahydrofolate + 0.0079397 2-Demethylmenaquinone 8 + 0.0079397 5-Methyltetrahydrofolate + 0.0079397 acyl carrier protein + 0.0018061 Peptidoglycan polymer (n subunits) + 0.0079397 Adenosylcobalamin + 0.0018061 Anteisoheptadecanoyllipoteichoic acid (n=24), linked, unsubstituted + 0.0018061 Anteisoheptadecanoyllipoteichoic acid (n=24), linked, N-acetyl-D-glucosamine + 0.0018061 Anteisoheptadecanoyllipoteichoic acid (n=24), linked, D-alanine substituted + 0.0018061 Anteisoheptadecanoyllipoteichoic acid (n=24), linked, glucose substituted + 0.26756 L-alanine + 0.0079397 S-Adenosyl-L-methionine + 0.1934 L-arginine + 0.14833 L-asparagine + 0.14833 L-aspartate + 41.2914 ATP + 0.0079397 calcium(2+) + 0.0079397 Chloride + 0.0085871 cardiolipin (tetraoctadecanoyl, n-C18:0) + 0.0085871 cardiolipin (14-methyl-hexadecanoyl, anteiso-C17) + 0.0085871 cardiolipin (15-methyl-hexadecanoyl, iso-C17) + 0.0079397 CoA + 0.0079397 Co2+ + 0.026124 CTP + 0.0079397 Cu2+ + 0.056954 L-cysteine + 0.018361 dATP + 0.0085175 dCTP + 0.0085175 dGTP + DNA replication + 0.018361 dTTP + 0.0079397 FAD + 0.0079397 Fe2+ + 0.0079397 Fe3+ + 0.26101 L-glutamine + 0.26101 L-glutamate + 0.40933 Glycine + 0.0018061 glycerol teichoic acid (n=45), linked, unsubstituted + 0.0018061 glycerol teichoic acid (n=45), linked, D-ala substituted + 0.0018061 glycerol teichoic acid (n=45), linked, glucose substituted + 0.0079397 Reduced glutathione + 0.042403 GTP + 41.257 H+ + 0.081948 L-histidine + 0.0018061 Isoheptadecanoyllipoteichoic acid (n=24), linked, unsubstituted + 0.0018061 Isoheptadecanoyllipoteichoic acid (n=24), linked, N-acetyl-D-glucosamine + 0.0018061 Isoheptadecanoyllipoteichoic acid (n=24), linked, D-alanine substituted + 0.0018061 Isoheptadecanoyllipoteichoic acid (n=24), linked, glucose substituted + 0.27043 L-isoleucine + 0.0079397 potassium + 0.34746 L-leucine + 0.3237 L-lysine + 0.1135 L-methionine + 0.0079397 magnesium + 0.0079397 Mn2+ + 0.0079397 Menaquinone 8 + 0.0079397 NAD+ + 0.0079397 NADP+ + 0.0085871 phosphatidylethanolamine (dioctadecanoyl, n-C18:0) + 0.0085871 Phosphatidylethanolamine (14-methyl-hexadecanoyl, anteiso-C17) + 0.0085871 Phosphatidylethanolamine (15-methyl-hexadecanoyl, iso-C17) + 0.0085871 Phosphatidylglycerol (dioctadecanoyl, n-C18:0) + 0.0085871 Phosphatidylglycerol (14-methyl-hexadecanoyl, anteiso-C17) + 0.0085871 Phosphatidylglycerol (15-methyl-hexadecanoyl, iso-C17) + 0.17619 L-phenylalanine + 0.0079397 Protoheme + 0.16103 L-proline + Protein biosynthesis + 0.0079397 Putrescine + 0.0079397 Pyridoxal 5-phosphate + 0.0079397 Ubiquinone-8 + 0.0079397 Riboflavin + RNA transcription + 0.21675 L-serine + 0.0079397 Siroheme + 0.0079397 sulfate + 0.0079397 Spermidine + 0.0018061 Stearoyllipoteichoic acid (n=24), linked, unsubstituted + 0.0018061 Stearoyllipoteichoic acid (n=24), linked, N-acetyl-D-glucosamine + 0.0018061 Stearoyllipoteichoic acid (n=24), linked, D-alanine substituted + 0.0018061 Stearoyllipoteichoic acid (n=24), linked, glucose substituted + 0.0018061 minor teichoic acid (acetylgalactosamine glucose phosphate, n=30) + 0.0079397 5,6,7,8-Tetrahydrofolate + 0.0079397 Thiamine diphosphate + 0.18684 L-threonine + 0.054496 L-tryptophan + 0.11104 L-tyrosine + 0.0018061 Undecaprenyl diphosphate + 0.028225 UTP + 0.30772 L-valine + 0.0079397 Zinc → 0.0072242 Peptidoglycan polymer (n-1 subunits) + 41.257 ADP + 0.0079397 apoprotein + Produced biomass + 0.0079397 Cobinamide + 0.0079397 5,6-Dimethylbenzimidazole + 45.354 H2O + 41.2491 phosphate + 0.1849 Diphosphate  (cytoplasm)